MapMan bin: Lipid metabolism > phytosterol biosynthesis > plant sterol pathway > sterol delta14 reductase
Species: Glycine max
Database: MapMan bin assignment (PLAZA 5.0)
Identifier: 5.5.1.3
Parent bin: Lipid metabolism > phytosterol biosynthesis > plant sterol pathway

Genes assigned to this bin (1):
- LOC100805994 (delta(14)-sterol reductase)
